Selenocysteinyl-tRNA(Sec) biosynthesis in Trichophyton tonsurans CBS 112818

Class: Aminoacyl-tRNA biosynthesis. Proteins placed by automatic annotation (unreviewed entries).

Other members. Genes: TESG_00469 (F2RNK2), TESG_02289 (F2RTY6)
